Vesicle trafficking > post-Golgi trafficking > clathrin coated vesicle (CCV) machinery > AP-5 cargo adaptor complex > medium subunit mu (AP5M)
Citrus clementina, MapMan bin assignment (PLAZA 5.0)

Identifier: 22.3.1.6.3
Parent bin: Vesicle trafficking > post-Golgi trafficking > clathrin coated vesicle (CCV) machinery > AP-5 cargo adaptor complex

Genes assigned to this bin (1):
- LOC18032266 (AP-5 complex subunit mu)
